EMBL GEMs Streptomyces albidoflavus NRRL B 1271, a genome-scale metabolic model of Streptomyces albidoflavus NRRL B 1271: subsystems with one or two reactions
The model file names no subsystems; reactions are grouped by the subsystem or pathway that their identifiers have in BiGG, VMH, KEGG or MetaCyc, so a group may be only a fragment of its pathway.

Glycolysis
- ATP + 2 H+ + 2-Dehydro-D-gluconate → ADP + 6-Phospho-2-dehydro-D-gluconate in the cytosol. Dehydrogluconokinase (EC 2.7.1.13), encoded by OG330_RS00130 [WP_030305723_1].
- NADPH + 6-Phospho-2-dehydro-D-gluconate ⇌ 6-Phospho-D-gluconate + 2 H+ + NADP+ in the cytosol. Phosphogluconate 2 dehydrogenase (EC 1.1.1.43), encoded by WP_030307859.1.

Benzoate degradation
- CoA + 3-Oxoadipyl-CoA → Acetyl-CoA + Succinyl-CoA in the cytosol. 3-oxoadipyl-CoA thiolase (EC 2.3.1.174), encoded by WP_003950198.1 or OG330_RS02080 [WP_030309111_1].

Aminosugars metabolism
- N-Acetyl-D-glucosamine 6-phosphate ⇌ N-Acetyl-D-glucosamine 1-phosphate in the cytosol. Phosphoacetylglucosamine mutase (EC 5.4.2.3), encoded by glmM [WP_010638815_1].

Nucleotides
- DAMP + DATP ⇌ 2 DADP in the cytosol. Adenylate kinase (d form), encoded by OG330_RS19775 [WP_003948622_1].
- ATP + H+ + Sulfate → Adenosine 5'-phosphosulfate + Diphosphate in the cytosol. Sulfate adenylyltransferase (EC 2.7.7.4), encoded by cysD [WP_003951629_1] and WP_030305418.1.

Purine synthesis
- Adenosine + GTP → AMP + GDP + H+ in the cytosol. Adenosine kinase, encoded by OG330_RS24730 [WP_003947655_1].
- Adenosine + DGTP → AMP + DGDP + H+ in the cytosol. Adenosine kinase, encoded by OG330_RS24730 [WP_003947655_1].

Coenzymes and prosthetic groups
- 5-amino-1-(5-phospho-D-ribosyl)imidazole + H2O → 4-Amino-5-hydroxymethyl-2-methylpyrimidine + Glycolaldehyde + 0.5 O2 + Phosphate in the cytosol. 4 amino 5 hydroxymethyl 2 methylpyrimidine synthetase, encoded by WP_030307479.1.
- Dethiobiotin + 2 Sulfur → Biotin + H+ + Hydrogen sulfide in the cytosol. Biotin synthase (EC 2.8.1.6), encoded by bioB [WP_003946826_1].

IMP Biosynthesis
- 5-amino-1-(5-phospho-D-ribosyl)imidazole + CO2 ⇌ 5-amino-1-(5-phospho-D-ribosyl)imidazole-4-carboxylate + H+ in the cytosol. Phosphoribosylaminoimidazole carboxylase (EC 4.1.1.21), encoded by WP_051701351.1 or (WP_015507215.1 and WP_075986466.1) or (WP_051701351.1 and WP_075986466.1).

Ubiquinone Biosynthesis
- 2-Demethylmenaquinone 8 + S-Adenosyl-L-methionine + H+ → S-Adenosyl-L-homocysteine + Menaquinol 8 in the cytosol. S-adenosylmethione:2-demthylmenaquinone methyltransferase (menaquinone 8), encoded by WP_010638970.1.

Alanine, aspartate and glutamate metabolism
- L-Aspartate + H+ → L-Alanine + CO2 in the cytosol. Aspartate 4-decarboxylase (EC 4.1.1.12), encoded by WP_030308860.1.
- Pyruvate + L-Serine ⇌ L-Alanine + Hydroxypyruvate in the cytosol. Serine-pyruvate aminotransferase (EC 2.6.1.51), encoded by WP_030308427.1.

Glycine, serine and threonine metabolism
- Betaine aldehyde + H2O + NAD+ → Glycine betaine + 2 H+ + NADH in the cytosol. Betaine-aldehyde dehydrogenase (EC 1.2.1.8), encoded by WP_030304850.1 or WP_030307596.1.
- Glycine + H+ + Lipoylprotein → CO2 + S Aminomethyldihydrolipoylprotein in the cytosol. Glycine-cleavage complex (EC 1.4.4.2), encoded by gcvP [WP_030305372_1].

Alternate Carbon and Nitrogen source, Amines and Polyamines Metabolism
- Betaine aldehyde + H2O + NADP+ → Glycine betaine + 2 H+ + NADPH in the cytosol. Betaine-aldehyde dehydrogenase (EC 1.2.1.8), encoded by WP_030307596.1.
- H2O + Choline sulfate → Choline + H+ + Sulfate in the cytosol. CHOLINE-SULFATASE-RXN (EC 3.1.6.6), encoded by WP_008405124.1.

Starch and sucrose metabolism
- H2O + Cellobiose → 2 D-Glucose in the cytosol. Beta-glucosidase (EC 3.2.1.74), encoded by WP_030305845.1 or WP_030306163.1.
- H2O + Maltose → 2 D-Glucose in the cytosol. Alpha glucosidase (EC 3.2.1.20), encoded by WP_030310486.1.

Butanoate metabolism
- NAD+ + R R 2 3 Butanediol ⇌ H+ + NADH + R Acetoin in the cytosol. R R  butanediol dehydrogenase (EC 1.1.1.4), encoded by WP_030305890.1.
- CO2 + H2O ⇌ H+ + Bicarbonate in the cytosol. HCO3 equilibration reaction (EC 4.2.1.1), encoded by OG330_RS13515 [WP_003949845_1] or WP_030309854.1 (can also be spontaneous).

Aromatic Compound degradation
- H2O + NAD+ + Benzaldehyde → 2 H+ + NADH + Benzoate in the cytosol. Benzaldehyde dehydrogenase (EC 1.2.1.29), encoded by OG330_RS06790 [WP_030308661_1].
- H2O + NAD+ + 4-Hydroxybenzaldehyde → 4-Hydroxybenzoate + 2 H+ + NADH in the cytosol. VNDH 2 (EC 1.2.1.64), encoded by OG330_RS06790 [WP_030308661_1].

Other Amino Acid Metabolism
- Choline + NAD+ → Betaine aldehyde + H+ + NADH in the cytosol. Choline dehydrogenase (EC 1.1.1.1), encoded by OG330_RS20475 [WP_003948488_1] or WP_008405002.1.
- D-Alanine + H2O + O2 → Hydrogen peroxide + Ammonium + Pyruvate in the cytosol. D amino acid oxidase (EC 1.4.3.3), encoded by WP_003952058.1.

Transport, ABC system
- ATP [cytosol] + H2O [cytosol] + Choline sulfate [periplasm] → ADP [cytosol] + H+ [cytosol] + Phosphate [cytosol] + Choline sulfate [cytosol]. Choline sulfate ABC transporter, encoded by WP_003948935.1 and WP_030310803.1 and WP_030310805.1.

Secondary transporters
- 2-Dehydro-3-deoxy-D-gluconate [extracellular space] + H+ [extracellular space] ⇌ 2-Dehydro-3-deoxy-D-gluconate [cytosol] + H+ [cytosol]. 2-dehydro-3-deoxy-D-gluconate transport via proton symport, reversible, no gene assigned.
- H+ [extracellular space] + D-Sorbitol [extracellular space] → H+ [cytosol] + D-Sorbitol [cytosol]. D sorbitol transport in via proton symport, no gene assigned.

Folate biosynthesis
- Dihydroneopterin → Glycolaldehyde + 2 Amino 4 hydroxy 6 hydroxymethyl 7 8 dihydropteridine in the cytosol. Dihydroneopterin aldolase, encoded by WP_075986980.1.
- Chorismate + Ammonium → 4-amino-4-deoxychorismate + H2O in the cytosol. PABB (EC 2.6.1.85), encoded by WP_030308613.1.

UTP/CTP de novo Synthesis
- (S)-Dihydroorotate + Menaquinone 6 ⇌ Orotate + Menaquinol 6 in the cytosol. DHORD3 (EC 1.3.3.1), encoded by OG330_RS27985 [WP_018471467_1].

Phenylacetyl-CoA pathway
- CoA + 2 H2O + 1,2-Dihydroxy-1,2-dihydrophenylacetyl-CoA → (3S)-3-Hydroxyadipyl-CoA + Acetyl-CoA + H+ + H2 in the cytosol. 1,2-Dihydroxy-1,2-dihydrophenylacetyl-CoA Hydratase/Isomerase/Ketothiolase complex, encoded by OG330_RS26750 [WP_003947265_1] and WP_003950198.1 and WP_008408452.1.

Riboflavin metabolism
- GTP + 3 H2O → Formate + 2 H+ + Diphosphate + 2 5 Diamino 6 hydroxy 4 5 phosphoribosylamino pyrimidine in the cytosol. GTP cyclohydrolase II, encoded by WP_030309626.1.
- H+ + H2O + 2 5 Diamino 6 hydroxy 4 5 phosphoribosylamino pyrimidine → 5-Amino-6-(5'-phosphoribosylamino)uracil + Ammonium in the cytosol. Diaminohydroxyphosphoribosylaminopyrimidine deaminase, encoded by WP_018471490.1.

Fatty acid synthesis
- 3 H+ + Malonyl-[acyl-carrier protein] + 2 NADPH + Octadecanoyl-ACP (n-C18:0ACP) → Acyl carrier protein + CO2 + H2O + 2 NADP+ + Eicosanoyl-ACP (n-C20:0) in the cytosol. Fatty acid biosynthesis (n-C20:0), no gene assigned.

Methane metabolism
- Formate + NAD+ → CO2 + NADH in the cytosol. Formate dehydrogenase (EC 1.2.1.2), encoded by OG330_RS25520 [WP_018470554_1] and WP_018893263.1.

Iron uptake and metabolism
- 2 Flavodoxin semi oxidized + NADPH → 2 Flavodoxin reduced + H+ + NADP+ in the cytosol. Flavodoxin reductase (NADPH), no gene assigned.

Energy Metabolism
- 2 Flavodoxin reduced + H+ + NADH + 2 NADP+ ⇌ 2 Flavodoxin semi oxidized + NAD+ + 2 NADPH in the cytosol. Flavodoxin : nadp reductase, no gene assigned.
- FADH2 + Ubiquinone → FAD + Ubiquinol in the cytosol. Succinate dehydrogenase cytochrome b, encoded by WP_030305919.1.

Respiratory chain
- NADP+ + Reduced ferredoxin ⇌ H+ + NADPH + Oxidized ferredoxin in the cytosol. FRDO (EC 1.18.1.2), encoded by OG330_RS19225 [WP_003948694_1] and OG330_RS19220 [WP_003948695_1].

One carbon pool by folate
- 5,6,7,8-Tetrahydrofolate + S Aminomethyldihydrolipoylprotein → 5,10-Methylenetetrahydrofolate + Ammonium + Dihydrolipolprotein in the cytosol. Glycine cleavage complex (EC 2.1.2.10), encoded by WP_010642087.1 or (WP_010642087.1 and WP_010642089.1).

Glucan Metabolism
- 3 H2O + Beta-1,3/1,4-glucan (Barley, n=4, Glc beta1->3,4 Glc) → 4 D-Glucose in the cytosol. Glucan hydrolysis by beta-1,4- and beta-1,3 glucosidase, encoded by WP_003952117.1 or WP_030305845.1 or WP_030306163.1.
- 5 H2O + Beta-1,3/1,4-glucan (Barley, n=6, Glc beta1->3,4 Glc) → 6 D-Glucose in the cytosol. Glucan hydrolysis by beta-1,4- and beta-1,3 glucosidase, encoded by WP_003952117.1 or WP_030305845.1 or WP_030306163.1.

Glyoxylate and dicarboxylate metabolism
- Glycolate + O2 → Glyoxylate + Hydrogen peroxide in the cytosol. Glycolate oxidase (EC 1.1.3.15), encoded by WP_015507173.1.
- Glyoxylate + H2O + NAD+ → 2 H+ + NADH + Oxalate in the cytosol. Glyoxylate oxidase, encoded by WP_010638418.1 or WP_030310642.1.

Calvin cycle/Pentose phosphate pathway
- (R)-S-Lactoylglutathione ⇌ Reduced glutathione + Methylglyoxal in the cytosol. Glyoxalase I; Ni-dependent (EC 4.4.1.5), no gene assigned.

Glutathione metabolism
- 2 Reduced glutathione + Hydrogen peroxide → Oxidized glutathione + 2 H2O in the cytosol. Glutathione peridoxase (EC 1.11.1.9), encoded by OG330_RS04440 [WP_003951621_1].

Terpenoid backbone biosynthesis
- Hydroxymethylglutaryl CoA → Acetoacetate + Acetyl-CoA in the cytosol. Hydroxymethylglutaryl-CoA lyase (EC 4.1.3.4), encoded by OG330_RS22100 [WP_030308813_1].

Channel-type facilitator
- Potassium [cytosol] + H+ [extracellular space] → H+ [cytosol] + Potassium [extracellular space]. Potassium transport out via proton antiport, encoded by mnhG [WP_003951540_1] or WP_030305924.1 or WP_030307341.1 or WP_030307342.1 or WP_030307344.1.

Laminarine Metabolism
- H2O + Laminaribiose → 2 D-Glucose in the cytosol. Laminaribiase, encoded by WP_030305845.1 or WP_030306163.1.
- 14 H2O + Laminarin (n=30 repeat units, beta -1,3 glc) → 15 Laminaribiose in the extracellular space. Laminarinase (extracellular), encoded by WP_003952117.1.

Fructose and mannose metabolism
- GTP + H+ + D-Mannose 1-phosphate → GDP-D-mannose + Diphosphate in the cytosol. Mannose 1 phosphate guanylyltransferase (EC 2.7.7.13), encoded by OG330_RS28400 [WP_003946930_1] or OG330_RS13630 [WP_003949807_1] or manB [WP_008415660_1].
- NAD+ + D-Sorbitol → D-Fructose + H+ + NADH in the cytosol. D sorbitol dehydrogenase  D fructose producing (EC 1.1.1.15), encoded by OG330_RS05680 [WP_003951372_1].

Inositol phosphate metabolism
- D-Glucose 6-phosphate → 1D-myo-Inositol 1-phosphate in the cytosol. Myo Inositol 1 phosphate synthase (EC 5.5.1.4), encoded by WP_030307502.1 or WP_030307572.1 or WP_030308798.1.

1 2 Propanediol Catabolism
- CoA + NAD+ + Propanal ⇌ H+ + NADH + Propanoyl-CoA in the cytosol. Methylmalonate-semialdehyde dehydrogenase (propanol) (EC 1.2.1.87), encoded by WP_015506714.1.

Inositol Metabolism
- CoA + Malonate semialdehyde + NAD+ → Acetyl-CoA + CO2 + NADH in the cytosol. Methylmalonate-semialdehyde dehydrogenase (malonic semialdehyde) (EC 1.2.1.27), encoded by OG330_RS22265 [WP_008412372_1] or WP_015506714.1.

Sugar Metabolism
- Maltoheptaose → Maltooligosyltrehalose in the cytosol. MOTS, encoded by WP_008410977.1.
- H2O + Maltooligosyltrehalose → Maltopentaose + Trehalose in the cytosol. MOTH, encoded by treZ [WP_008410974_1].

NAD Metabolism
- ATP + Deamino-NAD+ + L-Glutamine + H2O → AMP + L-Glutamate + H+ + NAD+ + Diphosphate in the cytosol. Nicotinate-mononucleotide adenylyltransferase (EC 6.3.5.1), encoded by WP_030306687.1.
- H2O + NMN → Phosphate + N Ribosylnicotinamide C11H15N2O5 in the cytosol. Nicotinamide ribonucleotide phosphohydrolase (EC 3.1.3.5), no gene assigned.

Nicotinate and nicotinamide metabolism
- H+ + Nicotinate + 5-Phospho-alpha-D-ribose 1-diphosphate → Nicotinate D-ribonucleotide + Diphosphate in the cytosol. NAPRTase (EC 2.4.2.11), encoded by WP_003950556.1.

Other
- H+ + Ammonia ⇌ Ammonium in the cytosol. Ammomnium proton dissociation, spontaneous (no gene).

Biomass and maintenance functions
- ATP + H2O → ADP + H+ + Phosphate in the cytosol. Nucleoside-triphosphatase (ATP) (EC 3.6.4.9), encoded by arc [WP_003947206_1] or dnaK [WP_003949203_1] or rsgA [WP_003950753_1] or rsgA [WP_030305454_1].
- ATP + H2O → ADP + H+ + Phosphate in the cytosol. ATP maintenance requirement (EC 3.6.1.15, 3.6.1.3, 3.6.1.5), spontaneous (no gene).

Nitrite metabolism
- Nitrate + Reduced thioredoxin → H2O + Nitrite + Oxidized thioredoxin in the cytosol. NTRARz, encoded by OG330_RS21640 [WP_003948256_1].

Photorespiration/Glyoxylate Degredation
- H+ + Oxalate → CO2 + Formate in the cytosol. Oxalate decarboxylase (EC 4.1.1.2), no gene assigned.

Aromatic Acid Breakdown
- Phenylacetic acid [extracellular space] ⇌ Phenylacetic acid [periplasm]. Phenylacetic acid transport via outer membrane porin, encoded by WP_015507164.1.

Gluconeogenesis
- H+ + Pyruvate + Lipoamide → CO2 + S-Acetyldihydrolipoamide in the cytosol. Pyruvate dehydrogenase (lipoamide) (EC 1.2.4.1), encoded by lpdA [WP_003951668_1] or (OG330_RS16165 [WP_003949310_1] and WP_030310176.1).
- CoA + S-Acetyldihydrolipoamide ⇌ Acetyl-CoA + Dihydrolipoamide in the cytosol. Pyruvate dehydrogenase (dihydrolipoamide) reversible (EC 2.3.1.12), no gene assigned.

Phenylalanine metabolism
- H2 + O2 + Phenylacetyl-CoA → 1,2-Dihydroxy-1,2-dihydrophenylacetyl-CoA in the cytosol. Phenylacetyl-CoA oxygenase/reductase, encoded by paaB [WP_003950194_1] and paaA [WP_003950195_1] and WP_023420847.1 and WP_030309944.1 and WP_030309945.1.

Respiration
- ATP + Diphosphate → ADP + Inorganic triphosphate in the cytosol. Polyphosphate kinase, encoded by WP_008409263.1 or OG330_RS17385 [WP_010644928_1].
- ATP + Phosphate → ADP + Diphosphate in the cytosol. Polyphosphate kinase, encoded by WP_008409263.1.

CoA Biosynthesis
- D-4'-Phosphopantothenate + ATP + L-Cysteine → N-((R)-4-Phosphopantothenoyl)-L-cysteine + AMP + H+ + Diphosphate in the cytosol. 4'-Phosphopantothenate:L-cysteine ligase (EC 6.3.2.5), encoded by WP_030308104.1.

Vitamin B6 metabolism
- O2 + Pyridoxine → Hydrogen peroxide + Pyridoxal in the cytosol. Pyridoxine oxidase (EC 1.4.3.5), encoded by pdxH [WP_030309794_1].

Pyridoxine Metabolism
- 2 Hydrogen peroxide + Pyridoxamine → 2 H2O + Ammonium + 0.5 O2 + Pyridoxal in the cytosol. Pyridoxal oxidase (EC 1.4.3.5), encoded by pdxH [WP_030309794_1].

Raffinose Metabolism
- H2O + Raffinose → D-Fructose + Melibiose in the cytosol. Raffinose hydrolyzing enzyme (EC 3.2.1.26), encoded by WP_030305505.1.

Alternate Carbon source
- H2O + Raffinose → D-Fructose + Melibiose in the periplasm. Raffinose hydrolase (EC 3.2.1.26), encoded by WP_030305505.1.

Cofactor Metabolism
- Fe2+ + Sirohydrochlorin 2 → 2 H+ + Siroheme in the cytosol. SHCHF2, encoded by WP_018471436.1.

Glycogen and sucrose metabolism
- D-Fructose 6-phosphate + UDPglucose → H+ + Sucrose 6-phosphate + UDP in the cytosol. Sucrose phosphate synthase (EC 2.4.1.14), no gene assigned.

Cofactor and Prosthetic Group Metabolism
- Hydrogen peroxide + Reduced thioredoxin → 2 H2O + Oxidized thioredoxin in the cytosol. Hydrogen peroxide reductase (thioredoxin) (EC 1.11.1.16), encoded by (WP_003950573.1 and trxA [WP_008405183_1]) or (WP_003950573.1 and trxA [WP_010644383_1]).

Thiamine metabolism
- H2O + Thiamin → 4-Amino-5-hydroxymethyl-2-methylpyrimidine + 4-Methyl-5-(2-hydroxyethyl)-thiazole + H+ in the cytosol. Thiaminase (EC 3.5.99.2), no gene assigned.

Tryptophan metabolism
- 2-Oxoglutarate + L-Tryptophan ⇌ L-Glutamate + Indolepyruvate in the cytosol. Tryptophan transaminase (EC 2.6.1.27), encoded by OG330_RS00520 [WP_008406766_1] or WP_030308588.1 or OG330_RS28255 [WP_030309644_1].

UREA CYCLE
- 2 H+ + H2O + Urea → CO2 + 2 Ammonium in the cytosol. Urease (EC 3.5.1.5), encoded by (OG330_RS28970 [WP_003946817_1] and OG330_RS23395 [WP_008405589_1] and WP_037638200.1) or (OG330_RS28965 [WP_010639708_1] and WP_018468053.1 and OG330_RS28975 [WP_030305262_1]) or (OG330_RS28965 [WP_010639708_1] and WP_018468053.1 and WP_037638200.1).